3',5'-cyclic di-GMP biosynthesis in Acinetobacter gandensis

Class: Purine metabolism. Proteins placed by automatic annotation (unreviewed entries).

Member: diguanylate cyclase (EC 2.7.7.65). Genes: A9J31_07400 (A0A1A7R8X6)
  2 GTP = 3',3'-c-di-GMP + 2 diphosphate [RHEA:24898]
